Organism: Megasphaera cerevisiae DSM 20462. Proteins placed by automatic annotation (unreviewed entries).

Member: fructose-bisphosphatase (EC 3.1.3.11). Genes: fbp (AB840_09435, A0A0J6WVE9)
  beta-D-fructose 1,6-bisphosphate + H2O = beta-D-fructose 6-phosphate + phosphate [RHEA:11064]
Member: pyruvate, water dikinase (EC 2.7.9.2). Genes: AB840_07900 (A0A0J6WW71)
  pyruvate + ATP + H2O = phosphoenolpyruvate + AMP + phosphate + 2 H(+) [RHEA:11364]
Member: glucose-6-phosphate isomerase (EC 5.3.1.9). Genes: pgi (AB840_12095, A0A0J6WV94)
  alpha-D-glucose 6-phosphate = beta-D-fructose 6-phosphate [RHEA:11816]
Member: triose-phosphate isomerase (EC 5.3.1.1). Genes: tpiA (AB840_09730, A0A0J6ZMK6)
  D-glyceraldehyde 3-phosphate = dihydroxyacetone phosphate [RHEA:18585]
Member: L-serine ammonia-lyase (EC 4.3.1.17). Genes: AB840_12620 (A0A0J6WSZ1)
  L-serine = pyruvate + NH4(+) [RHEA:19169]

Pathway: gluconeogenesis (carbohydrate biosynthesis) in Megasphaera cerevisiae DSM 20462.
